Pentose and glucuronate interconversion in Metabacillus litoralis

Class: Carbohydrate metabolism. Proteins placed by automatic annotation (unreviewed entries).

Member: glucuronate isomerase (EC 5.3.1.12). Genes: uxaC (FS935_05330, A0A5C6W249)
  D-glucuronate = D-fructuronate [RHEA:13049]
  aldehydo-D-galacturonate = keto-D-tagaturonate [RHEA:27702]
Member: mannonate dehydratase (EC 4.2.1.8). Genes: uxuA (A6K24_10485, A0A179SMX6), uxuA (A6K24_02355, A0A179T5T0)
  D-mannonate = 2-dehydro-3-deoxy-D-gluconate + H2O [RHEA:20097]
Member: glucuronate isomerase (EC 5.3.1.12). Genes: uxaC (A6K24_13460, A0A179SP04), uxaC (FS935_11985, A0A5C6W491)
  aldehydo-D-galacturonate = keto-D-tagaturonate [RHEA:27702]
  D-glucuronate = D-fructuronate [RHEA:13049]
